Purine biosynthesis in Aquihabitans G128

Genome GCF_019048865.1 (Actinomycetota); 15 of 20 orthologous groups present.

- PurF, Glutamine phosphoribosylpyrophosphate amidotransferase (COG0034; EC 2.4.2.14): KSP35_RS16465 (WP_254126809.1, 529 aa)
- PurD, Phosphoribosylamine-glycine ligase (COG0151; EC 6.3.4.13): KSP35_RS16380 (WP_216996887.1, 408 aa)
- PurN, Folate-dependent phosphoribosylglycinamide formyltransferase (COG0299; EC 2.1.2.2): KSP35_RS18920 (WP_216997327.1, 188 aa)
- PurL1, Phosphoribosylformylglycinamidine (FGAM) synthase, synthetase domain (COG0046; EC 6.3.5.3): KSP35_RS16430 (WP_216996894.1, 750 aa)
- PurL2, Phosphoribosylformylglycinamidine (FGAM) synthase, glutamine amidotransferase domain (COG0047; EC 6.3.5.3): KSP35_RS16415 (WP_217002259.1, 223 aa)
- PurS, Phosphoribosylformylglycinamidine (FGAM) synthase, PurS subunit (COG1828; EC 6.3.5.3): KSP35_RS16410 (WP_216996891.1, 89 aa)
- PurM, Phosphoribosylaminoimidazole (AIR) synthetase (COG0150; EC 6.3.3.1): KSP35_RS16470 (WP_216996901.1, 348 aa)
- PurE, Phosphoribosylcarboxyaminoimidazole (NCAIR) mutase (COG0041; EC 5.4.99.18): KSP35_RS16385 (WP_254126806.1, 153 aa)
- PurC, Phosphoribosylaminoimidazole-succinocarboxamide (SAICAR) synthase (COG0152; EC 6.3.2.6): KSP35_RS16405 (WP_216996890.1, 295 aa)
- PurB, Adenylosuccinate lyase (COG0015; EC 4.3.2.2): KSP35_RS16395 (WP_254126807.1, 474 aa)
- PurH, Phosphoribosylaminoimidazolecarboxamide formyltransferase (AICAR transformylase) (COG0138; EC 2.1.2.3): KSP35_RS18925 (WP_216997328.1, 517 aa)
- PurA, Adenylosuccinate synthase (COG0104; EC 6.3.4.4): KSP35_RS16375 (WP_216996886.1, 445 aa)
- GuaB, IMP dehydrogenase/GMP reductase (COG0516; EC 1.1.1.205): KSP35_RS18830 (WP_216997313.1, 492 aa), KSP35_RS18845 (WP_254126851.1, 371 aa)
- GuaA1, GMP synthase, glutamine amidotransferase domain (COG0518; EC 6.3.5.2): KSP35_RS05040 (WP_216999503.1, 251 aa)
- GuaA2, GMP synthase, PP-ATPase domain/subunit (COG0519; EC 6.3.5.2): KSP35_RS25310 (WP_305853087.1, 313 aa)
Not found in this genome: PurT (COG0027), PurU (COG0788), PurK (COG0026), PurP (COG1759), PurO (COG3363)
